A KEGG organism pathway
Organism: Acetilactobacillus jinshanensis (Prokaryotes > Bacteria > Bacilli > Acetilactobacillus)
The steps and any description are KEGG's general ones. This genome's genes are matched to them by orthology.

## Reaction sequence 1
Step 1: Acetyl-[acyl-carrier protein] + Malonyl-[acyl-carrier protein] => Acetoacetyl-[acp]. Acetyl-[acyl-carrier protein] + Malonyl-[acyl-carrier protein] <=> Acetoacetyl-[acp] + CO2 + Acyl-carrier protein (R04355, EC 2.3.1.179). Catalysed by 3-oxoacyl-[acyl-carrier-protein] synthase II: fabF (ELX58_00570).
Step 2: Acetoacetyl-[acp] <=> (3R)-3-Hydroxybutanoyl-[acyl-carrier protein]. (3R)-3-Hydroxybutanoyl-[acyl-carrier protein] + NADP+ <=> Acetoacetyl-[acp] + NADPH + H+ (R04533, EC 1.1.1.100). Catalysed by 3-oxoacyl-[acyl-carrier protein] reductase: ELX58_00520.
Step 3: (3R)-3-Hydroxybutanoyl-[acyl-carrier protein] <=> But-2-enoyl-[acyl-carrier protein]. (3R)-3-Hydroxybutanoyl-[acyl-carrier protein] <=> But-2-enoyl-[acyl-carrier protein] + H2O (R04428, EC 4.2.1.59). Catalysed by 3-hydroxyacyl-[acyl-carrier-protein] dehydratase: ELX58_00530, fabZ (ELX58_00565).
Step 4: But-2-enoyl-[acyl-carrier protein] <=> Butyryl-[acp]. Butyryl-[acp] + NAD+ <=> But-2-enoyl-[acyl-carrier protein] + NADH + H+ (R04429, EC 1.3.1.9). Catalysed by enoyl-[acyl-carrier protein] reductase I: fabI (ELX58_00550). Alternatively: Butyryl-[acp] + NADP+ <=> But-2-enoyl-[acyl-carrier protein] + NADPH + H+ (R04430, EC 1.3.1.10). Catalysed by enoyl-[acyl-carrier protein] reductase I: fabI.
Step 5: Butyryl-[acp] + Malonyl-[acyl-carrier protein] => 3-Oxohexanoyl-[acp]. Butyryl-[acp] + Malonyl-[acyl-carrier protein] <=> 3-Oxohexanoyl-[acp] + CO2 + Acyl-carrier protein (R04952, EC 2.3.1.179). Catalysed by 3-oxoacyl-[acyl-carrier-protein] synthase II: fabF.
Step 6: 3-Oxohexanoyl-[acp] <=> (3R)-3-Hydroxyhexanoyl-[acyl-carrier protein]. (3R)-3-Hydroxyhexanoyl-[acyl-carrier protein] + NADP+ <=> 3-Oxohexanoyl-[acp] + NADPH + H+ (R04953, EC 1.1.1.100). Catalysed by 3-oxoacyl-[acyl-carrier protein] reductase: ELX58_00520.
Step 7: (3R)-3-Hydroxyhexanoyl-[acyl-carrier protein] <=> trans-Hex-2-enoyl-[acp]. (3R)-3-Hydroxyhexanoyl-[acyl-carrier protein] <=> trans-Hex-2-enoyl-[acp] + H2O (R04954, EC 4.2.1.59). Catalysed by 3-hydroxyacyl-[acyl-carrier-protein] dehydratase: ELX58_00530, fabZ.
Step 8: trans-Hex-2-enoyl-[acp] <=> Hexanoyl-[acp]. Hexanoyl-[acp] + NAD+ <=> trans-Hex-2-enoyl-[acp] + NADH + H+ (R04955, EC 1.3.1.9). Catalysed by enoyl-[acyl-carrier protein] reductase I: fabI. Alternatively: Hexanoyl-[acp] + NADP+ <=> trans-Hex-2-enoyl-[acp] + NADPH + H+ (R04956, EC 1.3.1.10). Catalysed by enoyl-[acyl-carrier protein] reductase I: fabI.
Step 9: Hexanoyl-[acp] + Malonyl-[acyl-carrier protein] => 3-Oxooctanoyl-[acp]. Hexanoyl-[acp] + Malonyl-[acyl-carrier protein] <=> 3-Oxooctanoyl-[acp] + CO2 + Acyl-carrier protein (R04957, EC 2.3.1.179). Catalysed by 3-oxoacyl-[acyl-carrier-protein] synthase II: fabF.
Step 10: 3-Oxooctanoyl-[acp] <=> (3R)-3-Hydroxyoctanoyl-[acyl-carrier protein]. (3R)-3-Hydroxyoctanoyl-[acyl-carrier protein] + NADP+ <=> 3-Oxooctanoyl-[acp] + NADPH + H+ (R04536, EC 1.1.1.100). Catalysed by 3-oxoacyl-[acyl-carrier protein] reductase: ELX58_00520.
Step 11: (3R)-3-Hydroxyoctanoyl-[acyl-carrier protein] <=> trans-Oct-2-enoyl-[acp]. (3R)-3-Hydroxyoctanoyl-[acyl-carrier protein] <=> trans-Oct-2-enoyl-[acp] + H2O (R04537, EC 4.2.1.59). Catalysed by 3-hydroxyacyl-[acyl-carrier-protein] dehydratase: ELX58_00530, fabZ.
Step 12: trans-Oct-2-enoyl-[acp] <=> Octanoyl-[acp]. Octanoyl-[acp] + NAD+ <=> trans-Oct-2-enoyl-[acp] + NADH + H+ (R04958, EC 1.3.1.9). Catalysed by enoyl-[acyl-carrier protein] reductase I: fabI. Alternatively: Octanoyl-[acp] + NADP+ <=> trans-Oct-2-enoyl-[acp] + NADPH + H+ (R04959, EC 1.3.1.10). Catalysed by enoyl-[acyl-carrier protein] reductase I: fabI.
Step 13: Octanoyl-[acp] + Malonyl-[acyl-carrier protein] => 3-Oxodecanoyl-[acp]. Octanoyl-[acp] + Malonyl-[acyl-carrier protein] <=> 3-Oxodecanoyl-[acp] + CO2 + Acyl-carrier protein (R04960, EC 2.3.1.179). Catalysed by 3-oxoacyl-[acyl-carrier-protein] synthase II: fabF.
Step 14: 3-Oxodecanoyl-[acp] <=> (3R)-3-Hydroxydecanoyl-[acyl-carrier protein]. (3R)-3-Hydroxydecanoyl-[acyl-carrier protein] + NADP+ <=> 3-Oxodecanoyl-[acp] + NADPH (R04534, EC 1.1.1.100). Catalysed by 3-oxoacyl-[acyl-carrier protein] reductase: ELX58_00520.
Step 15: (3R)-3-Hydroxydecanoyl-[acyl-carrier protein] <=> trans-Dec-2-enoyl-[acp]. (3R)-3-Hydroxydecanoyl-[acyl-carrier protein] <=> trans-Dec-2-enoyl-[acp] + H2O (R04535, EC 4.2.1.59). Catalysed by 3-hydroxyacyl-[acyl-carrier-protein] dehydratase: ELX58_00530, fabZ.
Step 16: trans-Dec-2-enoyl-[acp] <=> Decanoyl-[acp]. Decanoyl-[acp] + NAD+ <=> trans-Dec-2-enoyl-[acp] + NADH + H+ (R04961, EC 1.3.1.9). Catalysed by enoyl-[acyl-carrier protein] reductase I: fabI. Alternatively: Decanoyl-[acp] + NADP+ <=> trans-Dec-2-enoyl-[acp] + NADPH + H+ (R04962, EC 1.3.1.10). Catalysed by enoyl-[acyl-carrier protein] reductase I: fabI.
Step 17: Decanoyl-[acp] + Malonyl-[acyl-carrier protein] => 3-Oxododecanoyl-[acp]. Decanoyl-[acp] + Malonyl-[acyl-carrier protein] <=> 3-Oxododecanoyl-[acp] + CO2 + Acyl-carrier protein (R04963, EC 2.3.1.179). Catalysed by 3-oxoacyl-[acyl-carrier-protein] synthase II: fabF.
Step 18: 3-Oxododecanoyl-[acp] <=> (3R)-3-Hydroxydodecanoyl-[acyl-carrier protein]. (3R)-3-Hydroxydodecanoyl-[acyl-carrier protein] + NADP+ <=> 3-Oxododecanoyl-[acp] + NADPH + H+ (R04964, EC 1.1.1.100). Catalysed by 3-oxoacyl-[acyl-carrier protein] reductase: ELX58_00520.
Step 19: (3R)-3-Hydroxydodecanoyl-[acyl-carrier protein] <=> trans-Dodec-2-enoyl-[acp]. (3R)-3-Hydroxydodecanoyl-[acyl-carrier protein] <=> trans-Dodec-2-enoyl-[acp] + H2O (R04965, EC 4.2.1.59). Catalysed by 3-hydroxyacyl-[acyl-carrier-protein] dehydratase: ELX58_00530, fabZ.
Step 20: trans-Dodec-2-enoyl-[acp] <=> Dodecanoyl-[acyl-carrier protein]. Dodecanoyl-[acyl-carrier protein] + NAD+ <=> trans-Dodec-2-enoyl-[acp] + NADH + H+ (R04724, EC 1.3.1.9). Catalysed by enoyl-[acyl-carrier protein] reductase I: fabI. Alternatively: Dodecanoyl-[acyl-carrier protein] + NADP+ <=> trans-Dodec-2-enoyl-[acp] + NADPH + H+ (R04725, EC 1.3.1.10). Catalysed by enoyl-[acyl-carrier protein] reductase I: fabI.
Step 21: Dodecanoyl-[acyl-carrier protein] + Malonyl-[acyl-carrier protein] => 3-Oxotetradecanoyl-[acp]. Dodecanoyl-[acyl-carrier protein] + Malonyl-[acyl-carrier protein] <=> 3-Oxotetradecanoyl-[acp] + CO2 + Acyl-carrier protein (R04726, EC 2.3.1.179). Catalysed by 3-oxoacyl-[acyl-carrier-protein] synthase II: fabF.
Step 22: 3-Oxotetradecanoyl-[acp] <=> (3R)-3-Hydroxytetradecanoyl-[acyl-carrier protein]. (3R)-3-Hydroxytetradecanoyl-[acyl-carrier protein] + NADP+ <=> 3-Oxotetradecanoyl-[acp] + NADPH + H+ (R04566, EC 1.1.1.100). Catalysed by 3-oxoacyl-[acyl-carrier protein] reductase: ELX58_00520.
Step 23: (3R)-3-Hydroxytetradecanoyl-[acyl-carrier protein] <=> trans-Tetradec-2-enoyl-[acp]. (3R)-3-Hydroxytetradecanoyl-[acyl-carrier protein] <=> trans-Tetradec-2-enoyl-[acp] + H2O (R04568, EC 4.2.1.59). Catalysed by 3-hydroxyacyl-[acyl-carrier-protein] dehydratase: ELX58_00530, fabZ.
Step 24: trans-Tetradec-2-enoyl-[acp] <=> Tetradecanoyl-[acp]. Tetradecanoyl-[acp] + NAD+ <=> trans-Tetradec-2-enoyl-[acp] + NADH + H+ (R04966, EC 1.3.1.9). Catalysed by enoyl-[acyl-carrier protein] reductase I: fabI. Alternatively: Tetradecanoyl-[acp] + NADP+ <=> trans-Tetradec-2-enoyl-[acp] + NADPH + H+ (R04967, EC 1.3.1.10). Catalysed by enoyl-[acyl-carrier protein] reductase I: fabI.
Step 25: Tetradecanoyl-[acp] + Malonyl-[acyl-carrier protein] => 3-Oxohexadecanoyl-[acp]. Tetradecanoyl-[acp] + Malonyl-[acyl-carrier protein] <=> 3-Oxohexadecanoyl-[acp] + CO2 + Acyl-carrier protein (R04968, EC 2.3.1.179). Catalysed by 3-oxoacyl-[acyl-carrier-protein] synthase II: fabF.
Step 26: 3-Oxohexadecanoyl-[acp] <=> (3R)-3-Hydroxypalmitoyl-[acyl-carrier protein]. (3R)-3-Hydroxypalmitoyl-[acyl-carrier protein] + NADP+ <=> 3-Oxohexadecanoyl-[acp] + NADPH + H+ (R04543, EC 1.1.1.100). Catalysed by 3-oxoacyl-[acyl-carrier protein] reductase: ELX58_00520.
Step 27: (3R)-3-Hydroxypalmitoyl-[acyl-carrier protein] <=> trans-Hexadec-2-enoyl-[acp]. (3R)-3-Hydroxypalmitoyl-[acyl-carrier protein] <=> trans-Hexadec-2-enoyl-[acp] + H2O (R04544, EC 4.2.1.59). Catalysed by 3-hydroxyacyl-[acyl-carrier-protein] dehydratase: ELX58_00530, fabZ.
Step 28: trans-Hexadec-2-enoyl-[acp] <=> Hexadecanoyl-[acp]. Hexadecanoyl-[acp] + NAD+ <=> trans-Hexadec-2-enoyl-[acp] + NADH + H+ (R04969, EC 1.3.1.9). Catalysed by enoyl-[acyl-carrier protein] reductase I: fabI. Alternatively: Hexadecanoyl-[acp] + NADP+ <=> trans-Hexadec-2-enoyl-[acp] + NADPH + H+ (R04970, EC 1.3.1.10). Catalysed by enoyl-[acyl-carrier protein] reductase I: fabI.

## Reaction sequence 2 (genes listed for only part of it)
Step 1: Acetyl-CoA <=> Malonyl-CoA. ATP + Acetyl-CoA + HCO3- <=> ADP + Orthophosphate + Malonyl-CoA (R00742, EC 6.4.1.2). Catalysed by acetyl-CoA carboxylase, biotin carboxylase subunit: ELX58_00535; acetyl-CoA carboxylase carboxyl transferase subunit alpha: ELX58_00545; acetyl-CoA carboxylase carboxyl transferase subunit beta: ELX58_00540; acetyl-CoA carboxylase biotin carboxyl carrier protein: ELX58_00525.
Step 2: Malonyl-CoA => Malonyl-[acyl-carrier protein]. Malonyl-CoA + Acyl-carrier protein <=> CoA + Malonyl-[acyl-carrier protein] (R01626, EC 2.3.1.39). Catalysed by [acyl-carrier-protein] S-malonyltransferase: ELX58_00515.
Step 3: From the substrate of step 1: Acetyl-CoA => Acetyl-[acyl-carrier protein]. Reaction R01624. No gene is listed for this step.
Step 4: Acetyl-[acyl-carrier protein] + Malonyl-[acyl-carrier protein] => Acetoacetyl-[acp]. Reaction R04355 (fabF), as in step 1 of reaction sequence 1.
  Alternative to steps 3-4: Acetyl-CoA + Malonyl-[acyl-carrier protein] => Acetoacetyl-[acp]. Acetyl-CoA + Malonyl-[acyl-carrier protein] <=> Acetoacetyl-[acp] + CoA + CO2 (R10707, EC 2.3.1.180). Catalysed by 3-oxoacyl-[acyl-carrier-protein] synthase III: ELX58_00505.

## Further reactions
  Acyl-[acyl-carrier protein] + Malonyl-[acyl-carrier protein] => 3-Oxoacyl-[acyl-carrier protein]. Acyl-[acyl-carrier protein] + Malonyl-[acyl-carrier protein] <=> 3-Oxoacyl-[acyl-carrier protein] + CO2 + Acyl-carrier protein (R02768, EC 2.3.1.179). Catalysed by 3-oxoacyl-[acyl-carrier-protein] synthase II: fabF.
  3-Oxoacyl-[acyl-carrier protein] <=> (3R)-3-Hydroxyacyl-[acyl-carrier protein]. (3R)-3-Hydroxyacyl-[acyl-carrier protein] + NADP+ <=> 3-Oxoacyl-[acyl-carrier protein] + NADPH + H+ (R02767, EC 1.1.1.100). Catalysed by 3-oxoacyl-[acyl-carrier protein] reductase: ELX58_00520.
  (3R)-3-Hydroxyacyl-[acyl-carrier protein] <=> trans-2,3-Dehydroacyl-[acyl-carrier protein]. (3R)-3-Hydroxyacyl-[acyl-carrier protein] <=> trans-2,3-Dehydroacyl-[acyl-carrier protein] + H2O (R10208, EC 4.2.1.59). Catalysed by 3-hydroxyacyl-[acyl-carrier-protein] dehydratase: ELX58_00530, fabZ.
  trans-2,3-Dehydroacyl-[acyl-carrier protein] <=> Acyl-[acyl-carrier protein]. Acyl-[acyl-carrier protein] + NAD+ <=> trans-2,3-Dehydroacyl-[acyl-carrier protein] + NADH + H+ (R01403, EC 1.3.1.9). Catalysed by enoyl-[acyl-carrier protein] reductase I: fabI.
  trans-2,3-Dehydroacyl-[acyl-carrier protein] <=> Acyl-[acyl-carrier protein]. Acyl-[acyl-carrier protein] + NADP+ <=> trans-2,3-Dehydroacyl-[acyl-carrier protein] + NADPH + H+ (R01404, EC 1.3.1.10). Catalysed by enoyl-[acyl-carrier protein] reductase I: fabI.
  Hexadecanoyl-[acp] + Malonyl-[acyl-carrier protein] => 3-Oxostearoyl-[acp]. Hexadecanoyl-[acp] + Malonyl-[acyl-carrier protein] <=> 3-Oxostearoyl-[acp] + Acyl-carrier protein + CO2 (R07762, EC 2.3.1.179). Catalysed by 3-oxoacyl-[acyl-carrier-protein] synthase II: fabF.
  3-Oxostearoyl-[acp] <=> (3R)-3-Hydroxyoctadecanoyl-[acyl-carrier protein]. 3-Oxostearoyl-[acp] + NADPH + H+ <=> (3R)-3-Hydroxyoctadecanoyl-[acyl-carrier protein] + NADP+ (R07763, EC 1.1.1.100). Catalysed by 3-oxoacyl-[acyl-carrier protein] reductase: ELX58_00520.
  (3R)-3-Hydroxyoctadecanoyl-[acyl-carrier protein] <=> (2E)-Octadecenoyl-[acp]. (3R)-3-Hydroxyoctadecanoyl-[acyl-carrier protein] <=> (2E)-Octadecenoyl-[acp] + H2O (R07764, EC 2.3.1.-, 4.2.1.-). Catalysed by 3-hydroxyacyl-[acyl-carrier-protein] dehydratase: ELX58_00530, fabZ.
  (2E)-Octadecenoyl-[acp] <=> Octadecanoyl-[acyl-carrier protein]. (2E)-Octadecenoyl-[acp] + NADH + H+ <=> Octadecanoyl-[acyl-carrier protein] + NAD+ (R07765, EC 1.3.1.9). Catalysed by enoyl-[acyl-carrier protein] reductase I: fabI.

## Other genes on the map
  ELX58_00510: acyl carrier protein [K02078]
  acpP (ELX58_05610): acyl carrier protein [K02078]

The pathway described above: Fatty acid biosynthesis - Acetilactobacillus jinshanensis
KEGG pathway lji00061
Class: Metabolism > Lipid metabolism

## Modules complete in this genome
  Fatty acid biosynthesis, initiation (M00082)
  Fatty acid biosynthesis, elongation (M00083)
